Organism: Zea mays
Source: MapMan bin assignment (MapMan store resource 537)

Global genome (6):
- LOC100279448 (uncharacterized LOC100279448)
- LOC100283515 (caltractin)
- LOC100284444 (caltractin)
- LOC100381699 (DNA damage-binding protein 2)
- LOC103645297 (DNA repair protein RAD4)
- Zm00001d009745

Transcription-coupled (11):
- LOC100193936 (uncharacterized LOC100193936)
- LOC100194235 (uncharacterized LOC100194235)
- LOC100275606 (uncharacterized LOC100275606)
- LOC100278704 (uncharacterized LOC100278704)
- LOC100381748 (Ubiquitin carboxyl-terminal hydrolase 13)
- LOC100383306 (ubiquitin carboxyl-terminal hydrolase 12)
- LOC100383827 (Ubiquitin carboxyl-terminal hydrolase 13)
- LOC103649923 (DNA excision repair protein CSB)
- LOC103651156 (ubiquitin carboxyl-terminal hydrolase 13)
- Zm00001d048911
- Zm00001d053644

Multi-functional TFIIh complex (13):
LOC100192494 LOC100193949 LOC100272776 LOC100273893 LOC100274342 LOC100281631 LOC100283483 LOC100284506 LOC100285960 LOC103638012 LOC103645755 LOC103651319 Zm00001d031102

XPF-ERCC1 endonuclease complex (2):
LOC100192592, LOC100192883

Endonuclease (1):
- LOC103632168 (DNA repair protein UVH3)

MapMan bin: DNA damage response > nucleotide excision repair (NER)
Identifier: 14.6
Parent bin: DNA damage response
Child terms with annotated genes: DNA damage response > nucleotide excision repair (NER) > global genome nucleotide excision repair (GG-NER) (6); DNA damage response > nucleotide excision repair (NER) > transcription-coupled nucleotide excision repair (TC-NER) (11); DNA damage response > nucleotide excision repair (NER) > multi-functional TFIIh complex (13); DNA damage response > nucleotide excision repair (NER) > XPF-ERCC1 DNA repair endonuclease complex (2); DNA damage response > nucleotide excision repair (NER) > DNA repair endonuclease (XPG) (1)
